# Cell cycle organisation > cell cycle control > cyclin-dependent regulation > cyclin-dependent protein kinase complex > catalytic component CDKA

Organism: Chlamydomonas reinhardtii
Source: MapMan bin assignment (PLAZA 5.0)

Genes assigned to this bin (1):
- CHLRE_10g465900v5 (uncharacterized protein)

Identifier: 13.1.1.2.1
Parent bin: Cell cycle organisation > cell cycle control > cyclin-dependent regulation > cyclin-dependent protein kinase complex
